L-arginine biosynthesis I (via L-ornithine)

Organism: Citrus sinensis
Source: SweetorangeCyc enzyme list, placed on PMN pathways by enzyme name (computationally predicted pathway/genome database)

Identifier: ARGSYN-PWY
Pathway class: L-arginine Biosynthesis
Sub-pathways: L-ornithine biosynthesis I
Linked pathways: L-glutamate -> L-glutamate Biosynthesis; L-aspartate -> L-aspartate biosynthesis
Evidence in the reference record: computational

Summary (from the reference record of this pathway):
In bacteria, fungi and plants, arginine is synthesized from ornithine. Ornithine can be formed either from the liner pathway (depicted here), or from the cyclic pathway (arginine biosynthesis II (acetyl cycle)). In the linear pathway, acetylornithine deacetylase (NAOD) is required for releasing ornithine from acetylornithine. NAOD activity has not been reported in plants. In the cyclic pathway, acetylornithine:N-acetylglutamate actyltransferase is required for releasing ornithine from acetylornithine. Arabidopsis homologs have been identified for catalyzing each of the steps in arginine biosynthesis. Yet, none has been demonstrated with enzyme activity experimentally.

Steps:
1. 2 ATP + L-glutamine + hydrogen carbonate + H2O => L-glutamate + carbamoyl phosphate + 2 ADP + phosphate + 2 H+ (EC 6.3.5.5; CARBPSYN-RXN)
   enzyme: carbamoyl phosphate synthetase, encoded by ORANGE1.1G039151M.G, ORANGE1.1G047544M.G, ORANGE1.1G001014M.G
[L-ornithine biosynthesis I]
2. acetyl-CoA + L-glutamate => N-acetyl-L-glutamate + coenzyme A + H+ (EC 2.3.1.1; N-ACETYLTRANSFER-RXN)
   enzyme: N-acetylglutamate synthase, encoded by ORANGE1.1G044311M.G, ORANGE1.1G006709M.G, ORANGE1.1G043366M.G, ORANGE1.1G012099M.G
3. N-acetyl-L-glutamate + ATP => N-acetylglutamyl-phosphate + ADP (EC 2.7.2.8; ACETYLGLUTKIN-RXN)
   enzyme: acetylglutamate kinase, encoded by ORANGE1.1G018330M.G
4. H+ + N-acetylglutamyl-phosphate + NADPH => N-acetyl-L-glutamate 5-semialdehyde + NADP+ + phosphate (EC 1.2.1.38; N-ACETYLGLUTPREDUCT-RXN)
   enzyme: N-acetylglutamylphosphate reductase, encoded by ORANGE1.1G015441M.G
5. L-glutamate + N-acetyl-L-glutamate 5-semialdehyde <=> N-acetyl-L-ornithine + 2-oxoglutarate (EC 2.6.1.11; ACETYLORNTRANSAM-RXN)
   enzyme: N-acetylornithine aminotransferase, encoded by ORANGE1.1G012363M.G
6. N-acetyl-L-ornithine + H2O => L-ornithine + acetate (EC 3.5.1.16; ACETYLORNDEACET-RXN)
   enzyme: acetylornithine deacetylase, encoded by ORANGE1.1G022579M.G
7. L-ornithine + carbamoyl phosphate <=> H+ + L-citrulline + phosphate (EC 2.1.3.3; ORNCARBAMTRANSFER-RXN)
   enzyme: ornithine carbamoyltransferase, encoded by ORANGE1.1G024871M.G
   follows step 1
8. L-aspartate + L-citrulline + ATP => H+ + L-arginino-succinate + diphosphate + AMP (EC 6.3.4.5; ARGSUCCINSYN-RXN)
   enzyme: argininosuccinate synthase, encoded by ORANGE1.1G011097M.G
9. L-arginino-succinate => L-arginine + fumarate (EC 4.3.2.1; ARGSUCCINLYA-RXN)
   enzyme: argininosuccinate lyase, encoded by ORANGE1.1G010020M.G

Genes (14): ORANGE1.1G039151M.G, ORANGE1.1G047544M.G, ORANGE1.1G001014M.G, ORANGE1.1G044311M.G, ORANGE1.1G006709M.G, ORANGE1.1G043366M.G, ORANGE1.1G012099M.G, ORANGE1.1G018330M.G, ORANGE1.1G015441M.G, ORANGE1.1G012363M.G, ORANGE1.1G022579M.G, ORANGE1.1G024871M.G, ORANGE1.1G011097M.G, ORANGE1.1G010020M.G
